Cell Envelope Biosynthesis in Acetobacterium dehalogenans DSM 11527
Subsystem of EMBL GEMs Acetobacterium dehalogenans DSM 11527, a genome-scale metabolic model of Acetobacterium dehalogenans DSM 11527. It holds 98 reactions and 30 genes.
The model file names no subsystems; reactions are grouped by the subsystem or pathway that their identifiers have in BiGG, VMH, KEGG or MetaCyc, so a group may be only a fragment of its pathway.

1. 3-oxoacyl-[acyl-carrier-protein] reductase (n-C4:0) (3OAR40), EC 1.1.1.100
   Acetoacetyl-ACP + H+ + NADPH <=> (3R)-3-Hydroxyacyl-[acyl-carrier protein] + NADP+  (cytosol)
   Genes: WP_026395818.1

2. 3-hydroxyacyl-[acyl-carrier-protein] dehydratase (n-C4:0) (3HAD40), EC 4.2.1.58
   (3R)-3-Hydroxyacyl-[acyl-carrier protein] => But-2-enoyl-[acyl-carrier protein] + H2O  (cytosol)
   Genes: WP_026395815.1

3. Enoyl-[acyl-carrier-protein] reductase (NADH) (n-C4:0) (EAR40x), EC 2.3.1.-
   But-2-enoyl-[acyl-carrier protein] + H+ + NADH => Butyryl-ACP (n-C4:0ACP) + NAD+  (cytosol)
   Genes: WP_026395820.1

4. 3-oxoacyl-[acyl-carrier-protein] synthase (n-C6:0) (3OAS60), EC 2.3.1.86
   Butyryl-ACP (n-C4:0ACP) + H+ + Malonyl-[acyl-carrier protein] => 3-Oxohexanoyl-[acyl-carrier protein] + Acyl carrier protein + CO2  (cytosol)
   Genes: WP_026395817.1 or WP_026395822.1

5. 3-oxoacyl-[acyl-carrier-protein] reductase (n-C6:0) (3OAR60), EC 2.3.1.86
   3-Oxohexanoyl-[acyl-carrier protein] + H+ + NADPH <=> (R)-3-Hydroxyhexanoyl-[acyl-carrier protein] + NADP+  (cytosol)
   Genes: WP_026395818.1

6. 3-hydroxyacyl-[acyl-carrier-protein] dehydratase (n-C6:0) (3HAD60), EC 4.2.1.59
   (R)-3-Hydroxyhexanoyl-[acyl-carrier protein] => H2O + Trans-Hex-2-enoyl-[acyl-carrier protein]  (cytosol)
   Genes: WP_026395815.1

7. Enoyl-[acyl-carrier-protein] reductase (NADH) (n-C6:0) (EAR60x), EC 2.3.1.-
   H+ + NADH + Trans-Hex-2-enoyl-[acyl-carrier protein] => Hexanoyl-ACP (n-C6:0ACP) + NAD+  (cytosol)
   Genes: WP_026395820.1

8. 3-oxoacyl-[acyl-carrier-protein] synthase (n-C8:0) (3OAS80), EC 2.3.1.86
   H+ + Hexanoyl-ACP (n-C6:0ACP) + Malonyl-[acyl-carrier protein] => 3-Oxooctanoyl-[acyl-carrier protein] + Acyl carrier protein + CO2  (cytosol)
   Genes: WP_026395817.1 or WP_026395822.1

9. 3-oxoacyl-[acyl-carrier-protein] reductase (n-C8:0) (3OAR80), EC 2.3.1.86
   3-Oxooctanoyl-[acyl-carrier protein] + H+ + NADPH <=> (R)-3-Hydroxyoctanoyl-[acyl-carrier protein] + NADP+  (cytosol)
   Genes: WP_026395818.1

10. 3-hydroxyacyl-[acyl-carrier-protein] dehydratase (n-C8:0) (3HAD80), EC 4.2.1.59
   (R)-3-Hydroxyoctanoyl-[acyl-carrier protein] => H2O + Trans-Oct-2-enoyl-[acyl-carrier protein]  (cytosol)
   Genes: WP_026395815.1

11. Enoyl-[acyl-carrier-protein] reductase (NADH) (n-C8:0) (EAR80x), EC 2.3.1.-
   H+ + NADH + Trans-Oct-2-enoyl-[acyl-carrier protein] => NAD+ + Octanoyl-ACP (n-C8:0ACP)  (cytosol)
   Genes: WP_026395820.1

12. 3-oxoacyl-[acyl-carrier-protein] synthase (n-C10:0) (3OAS100), EC 2.3.1.86
   H+ + Malonyl-[acyl-carrier protein] + Octanoyl-ACP (n-C8:0ACP) => 3-Oxodecanoyl-[acyl-carrier protein] + Acyl carrier protein + CO2  (cytosol)
   Genes: WP_026395817.1 or WP_026395822.1

13. 3-oxoacyl-[acyl-carrier-protein] reductase (n-C10:0) (3OAR100), EC 2.3.1.86
   3-Oxodecanoyl-[acyl-carrier protein] + H+ + NADPH <=> (R)-3-Hydroxydecanoyl-[acyl-carrier protein] + NADP+  (cytosol)
   Genes: WP_026395818.1

14. 3-hydroxyacyl-[acyl-carrier-protein] dehydratase (n-C10:0) (3HAD100), EC 4.2.1.59
   (R)-3-Hydroxydecanoyl-[acyl-carrier protein] => H2O + Trans-Dec-2-enoyl-[acyl-carrier protein]  (cytosol)
   Genes: WP_026395815.1

15. Enoyl-[acyl-carrier-protein] reductase (NADH) (n-C10:0) (EAR100x), EC 2.3.1.-
   H+ + NADH + Trans-Dec-2-enoyl-[acyl-carrier protein] => Decanoyl-ACP (n-C10:0ACP) + NAD+  (cytosol)
   Genes: WP_026395820.1

16. 3-oxoacyl-[acyl-carrier-protein] synthase (n-C12:0) (3OAS120), EC 2.3.1.86
   Decanoyl-ACP (n-C10:0ACP) + H+ + Malonyl-[acyl-carrier protein] => 3-Oxododecanoyl-[acyl-carrier protein] + Acyl carrier protein + CO2  (cytosol)
   Genes: WP_026395817.1 or WP_026395822.1

17. 3-oxoacyl-[acyl-carrier-protein] reductase (n-C12:0) (3OAR120), EC 2.3.1.86
   3-Oxododecanoyl-[acyl-carrier protein] + H+ + NADPH <=> (R)-3-Hydroxydodecanoyl-[acyl-carrier protein] + NADP+  (cytosol)
   Genes: WP_026395818.1

18. 3-hydroxyacyl-[acyl-carrier-protein] dehydratase (n-C12:0) (3HAD120), EC 4.2.1.59
   (R)-3-Hydroxydodecanoyl-[acyl-carrier protein] => H2O + Trans-Dodec-2-enoyl-[acyl-carrier protein]  (cytosol)
   Genes: WP_026395815.1

19. Enoyl-[acyl-carrier-protein] reductase (NADH) (n-C12:0) (EAR120x), EC 2.3.1.-
   H+ + NADH + Trans-Dodec-2-enoyl-[acyl-carrier protein] => Dodecanoyl-ACP (n-C12:0ACP) + NAD+  (cytosol)
   Genes: WP_026395820.1

20. 3-oxoacyl-[acyl-carrier-protein] synthase (n-C14:0) (3OAS140), EC 2.3.1.86
   Dodecanoyl-ACP (n-C12:0ACP) + H+ + Malonyl-[acyl-carrier protein] => 3-Oxotetradecanoyl-[acyl-carrier protein] + Acyl carrier protein + CO2  (cytosol)
   Genes: WP_026395817.1 or WP_026395822.1

21. 3-oxoacyl-[acyl-carrier-protein] reductase (n-C14:0) (3OAR140), EC 2.3.1.86
   3-Oxotetradecanoyl-[acyl-carrier protein] + H+ + NADPH <=> (R)-3-Hydroxytetradecanoyl-[acyl-carrier protein] + NADP+  (cytosol)
   Genes: WP_026395818.1

22. 3-hydroxyacyl-[acyl-carrier-protein] dehydratase (n-C14:0) (3HAD140), EC 4.2.1.59
   (R)-3-Hydroxytetradecanoyl-[acyl-carrier protein] => H2O + Trans-Tetradec-2-enoyl-[acyl-carrier protein]  (cytosol)
   Genes: WP_026395815.1

23. Enoyl-[acyl-carrier-protein] reductase (NADH) (n-C14:0) (EAR140x), EC 2.3.1.-
   H+ + NADH + Trans-Tetradec-2-enoyl-[acyl-carrier protein] => Myristoyl-ACP (n-C14:0ACP) + NAD+  (cytosol)
   Genes: WP_026395820.1

24. 3-oxoacyl-[acyl-carrier-protein] synthase (n-C16:0) (3OAS160), EC 2.3.1.86
   H+ + Malonyl-[acyl-carrier protein] + Myristoyl-ACP (n-C14:0ACP) => 3-Oxohexadecanoyl-[acyl-carrier protein] + Acyl carrier protein + CO2  (cytosol)
   Genes: WP_026395817.1 or WP_026395822.1

25. 3-oxoacyl-[acyl-carrier-protein] reductase (n-C16:0) (3OAR160), EC 2.3.1.86
   3-Oxohexadecanoyl-[acyl-carrier protein] + H+ + NADPH <=> R-3-hydroxypalmitoyl-[acyl-carrier protein] + NADP+  (cytosol)
   Genes: WP_026395818.1

26. 3-hydroxyacyl-[acyl-carrier-protein] dehydratase (n-C16:0) (3HAD160), EC 4.2.1.59
   R-3-hydroxypalmitoyl-[acyl-carrier protein] => H2O + Trans-Hexadec-2-enoyl-[acyl-carrier protein]  (cytosol)
   Genes: WP_026395815.1

27. Enoyl-[acyl-carrier-protein] reductase (NADH) (n-C16:0) (EAR160x), EC 1.3.1.9
   H+ + NADH + Trans-Hexadec-2-enoyl-[acyl-carrier protein] => NAD+ + Palmitoyl-ACP (n-C16:0ACP)  (cytosol)
   Genes: WP_026395820.1

28. 3-oxoacyl-[acyl-carrier-protein] synthase (n-C18:0) (3OAS180), EC 2.3.1.41
   H+ + Malonyl-[acyl-carrier protein] + Palmitoyl-ACP (n-C16:0ACP) => 3-Oxooctadecanoyl-[acyl-carrier protein] + Acyl carrier protein + CO2  (cytosol)
   Genes: WP_026395817.1 or WP_026395822.1

29. 3-oxoacyl-[acyl-carrier-protein] reductase (n-C18:0) (3OAR180), EC 1.1.1.100
   3-Oxooctadecanoyl-[acyl-carrier protein] + H+ + NADPH <=> (R)-3-Hydroxyoctadecanoyl-[acyl-carrier protein] + NADP+  (cytosol)
   Genes: WP_026395818.1

30. 3-hydroxyacyl-[acyl-carrier-protein] dehydratase (n-C18:0) (3HAD180), EC 4.2.1.61
   (R)-3-Hydroxyoctadecanoyl-[acyl-carrier protein] => H2O + Trans-octadec-2-enoyl-[acyl-carrier protein]  (cytosol)
   Genes: WP_026395815.1

31. Enoyl-[acyl-carrier-protein] reductase (NADH) (n-C18:0) (EAR180x), EC 1.3.1.9
   H+ + NADH + Trans-octadec-2-enoyl-[acyl-carrier protein] => NAD+ + Octadecanoyl-ACP (n-C18:0ACP)  (cytosol)
   Genes: WP_026395820.1

32. Acyl-[acyl-carrier-protein] synthetase (n-C14:0) (AACPS1), EC 6.2.1.20
   Acyl carrier protein + ATP + Tetradecanoate (n-C14:0) => AMP + Myristoyl-ACP (n-C14:0ACP) + Diphosphate  (cytosol)

33. Acyl-[acyl-carrier-protein] synthetase  (n-C16:0) (AACPS3), EC 6.2.1.20
   Acyl carrier protein + ATP + Hexadecanoate (n-C16:0) => AMP + Palmitoyl-ACP (n-C16:0ACP) + Diphosphate  (cytosol)

34. Acyl-[acyl-carrier-protein] synthetase  (n-C18:0) (AACPS6), EC 6.2.1.20
   Acyl carrier protein + ATP + Octadecanoate (n-C18:0) => AMP + Octadecanoyl-ACP (n-C18:0ACP) + Diphosphate  (cytosol)

35. Trans-2-decenoyl-ACP isomerase (T2DECAI)
   Trans-Dec-2-enoyl-[acyl-carrier protein] <=> Cis-dec-3-enoyl-[acyl-carrier protein] (n-C10:1)  (cytosol)
   Genes: WP_026395815.1

36. 3-oxoacyl-[acyl-carrier-protein] synthase (n-C12:1) (3OAS121), EC 2.3.1.41
   Cis-dec-3-enoyl-[acyl-carrier protein] (n-C10:1) + H+ + Malonyl-[acyl-carrier protein] => 3-oxo-cis-dodec-5-enoyl-[acyl-carrier protein] + Acyl carrier protein + CO2  (cytosol)
   Genes: WP_026395817.1 or WP_026395822.1

37. 3-oxoacyl-[acyl-carrier-protein] reductase (n-C12:1) (3OAR121), EC 1.1.1.100
   3-oxo-cis-dodec-5-enoyl-[acyl-carrier protein] + H+ + NADPH => (R)-3-hydroxy-cis-dodec-5-enoyl-[acyl-carrier protein] + NADP+  (cytosol)
   Genes: WP_026395818.1

38. 3-hydroxyacyl-[acyl-carrier-protein] dehydratase (n-C12:1) (3HAD121), EC 4.2.1.61
   (R)-3-hydroxy-cis-dodec-5-enoyl-[acyl-carrier protein] => H2O + Trans-3-cis-5-dodecenoyl-[acyl-carrier protein]  (cytosol)
   Genes: WP_026395815.1

39. Enoyl-[acyl-carrier-protein] reductase (NADH) (n-C12:1) (EAR121x), EC 1.3.1.9
   H+ + NADH + Trans-3-cis-5-dodecenoyl-[acyl-carrier protein] => Cis-dodec-5-enoyl-[acyl-carrier protein] (n-C12:1) + NAD+  (cytosol)
   Genes: WP_026395820.1

40. 3-oxoacyl-[acyl-carrier-protein] synthase (n-C14:1) (3OAS141), EC 2.3.1.41
   Cis-dodec-5-enoyl-[acyl-carrier protein] (n-C12:1) + H+ + Malonyl-[acyl-carrier protein] => 3-oxo-cis-myristol-7-eoyl-[acyl-carrier protein] + Acyl carrier protein + CO2  (cytosol)
   Genes: WP_026395817.1 or WP_026395822.1

41. 3-oxoacyl-[acyl-carrier-protein] reductase (n-C14:1) (3OAR141), EC 1.1.1.100
   3-oxo-cis-myristol-7-eoyl-[acyl-carrier protein] + H+ + NADPH => (R)-3-hydroxy-cis-myristol-7-eoyl-[acyl-carrier protein] + NADP+  (cytosol)
   Genes: WP_026395818.1

42. 3-hydroxyacyl-[acyl-carrier-protein] dehydratase (n-C14:1) (3HAD141), EC 4.2.1.61
   (R)-3-hydroxy-cis-myristol-7-eoyl-[acyl-carrier protein] => H2O + Trans-3-cis-7-myristoleoyl-[acyl-carrier protein]  (cytosol)
   Genes: WP_026395815.1

43. Enoyl-[acyl-carrier-protein] reductase (NADH) (n-C14:1) (EAR141x), EC 1.3.1.9
   H+ + NADH + Trans-3-cis-7-myristoleoyl-[acyl-carrier protein] => NAD+ + Cis-tetradec-7-enoyl-[acyl-carrier protein] (n-C14:1)  (cytosol)
   Genes: WP_026395820.1

44. 3-oxoacyl-[acyl-carrier-protein] synthase (n-C16:1) (3OAS161), EC 2.3.1.41
   H+ + Malonyl-[acyl-carrier protein] + Cis-tetradec-7-enoyl-[acyl-carrier protein] (n-C14:1) => 3-oxo-cis-palm-9-eoyl-[acyl-carrier protein] + Acyl carrier protein + CO2  (cytosol)
   Genes: WP_026395817.1 or WP_026395822.1

45. 3-oxoacyl-[acyl-carrier-protein] reductase (n-C16:1) (3OAR161), EC 1.1.1.100
   3-oxo-cis-palm-9-eoyl-[acyl-carrier protein] + H+ + NADPH => (R)-3-hydroxy-cis-palm-9-eoyl-[acyl-carrier protein] + NADP+  (cytosol)
   Genes: WP_026395818.1

46. 3-hydroxyacyl-[acyl-carrier-protein] dehydratase (n-C16:1) (3HAD161), EC 4.2.1.61
   (R)-3-hydroxy-cis-palm-9-eoyl-[acyl-carrier protein] => H2O + Trans-3-cis-9-palmitoleoyl-[acyl-carrier protein]  (cytosol)
   Genes: WP_026395815.1

47. Enoyl-[acyl-carrier-protein] reductase (NADH) (n-C16:1) (EAR161x), EC 1.3.1.9
   H+ + NADH + Trans-3-cis-9-palmitoleoyl-[acyl-carrier protein] => Cis-hexadec-9-enoyl-[acyl-carrier protein] (n-C16:1) + NAD+  (cytosol)
   Genes: WP_026395820.1

48. 3-oxoacyl-[acyl-carrier-protein] synthase (n-C18:1) (3OAS181), EC 2.3.1.179
   H+ + Cis-hexadec-9-enoyl-[acyl-carrier protein] (n-C16:1) + Malonyl-[acyl-carrier protein] => 3-oxo-cis-vacc-11-enoyl-[acyl-carrier protein] + Acyl carrier protein + CO2  (cytosol)
   Genes: WP_026395817.1 or WP_026395822.1

49. 3-oxoacyl-[acyl-carrier-protein] reductase (n-C18:1) (3OAR181), EC 1.1.1.100
   3-oxo-cis-vacc-11-enoyl-[acyl-carrier protein] + H+ + NADPH => (R)-3-hydroxy-cis-vacc-11-enoyl-[acyl-carrier protein] + NADP+  (cytosol)
   Genes: WP_026395818.1

50. 3-hydroxyacyl-[acyl-carrier-protein] dehydratase (n-C18:1) (3HAD181), EC 4.2.1.61
   (R)-3-hydroxy-cis-vacc-11-enoyl-[acyl-carrier protein] => H2O + Trans-3-cis-11-vacceoyl-[acyl-carrier protein]  (cytosol)
   Genes: WP_026395815.1

51. Enoyl-[acyl-carrier-protein] reductase (NADH) (n-C18:1) (EAR181x), EC 1.3.1.9
   H+ + NADH + Trans-3-cis-11-vacceoyl-[acyl-carrier protein] => NAD+ + Cis-octadec-11-enoyl-[acyl-carrier protein] (n-C18:1)  (cytosol)
   Genes: WP_026395820.1

52. D-alanine-D-alanine ligase (reversible) (ALAALAr), EC 6.3.2.4
   2 D-Alanine + ATP <=> ADP + D-Alanyl-D-alanine + H+ + Phosphate  (cytosol)
   Genes: WP_026394125.1

53. UDP-N-acetylmuramoyl-L-alanyl-D-glutamyl-meso-2,6-diaminopimeloyl-D-alanyl-D-alanine synthetase (UGMDDS), EC 6.3.2.10
   D-Alanyl-D-alanine + ATP + UDP-N-acetylmuramoyl-L-alanyl-D-gamma-glutamyl-meso-2,6-diaminopimelate => ADP + H+ + Phosphate + UDP-N-acetylmuramoyl-L-alanyl-D-glutamyl-meso-2,6-diaminopimeloyl-D-alanyl-D-alanine  (cytosol)
   Genes: WP_026396144.1

54. Phospho-N-acetylmuramoyl-pentapeptide-transferase (meso-2,6-diaminopimelate) (PAPPT3), EC 2.7.8.13
   Undecaprenyl phosphate + UDP-N-acetylmuramoyl-L-alanyl-D-glutamyl-meso-2,6-diaminopimeloyl-D-alanyl-D-alanine => Undecaprenyl-diphospho-N-acetylmuramoyl-L-alanyl-D-glutamyl-meso-2,6-diaminopimeloyl-D-alanyl-D-alanine + UMP  (cytosol)
   Genes: WP_026396145.1

55. UDP-N-acetylglucosamine-N-acetylmuramyl-(pentapeptide)pyrophosphoryl-undecaprenol N-acetylglucosamine transferase (UAGPT3), EC 2.4.1.227
   UDP-N-acetyl-D-glucosamine + Undecaprenyl-diphospho-N-acetylmuramoyl-L-alanyl-D-glutamyl-meso-2,6-diaminopimeloyl-D-alanyl-D-alanine => H+ + Undecaprenyl-diphospho-N-acetylmuramoyl-(N-acetylglucosamine)-L-ala-D-glu-meso-2,6-diaminopimeloyl-D-ala-D-ala + UDP  (cytosol)
   Genes: WP_026393188.1 or WP_026396148.1

56. Ethanolamine ammonia-lyase (ETHAAL), EC 4.3.1.7
   Ethanolamine => Acetaldehyde + Ammonium  (cytosol)
   Genes: WP_026395997.1 and WP_026395998.1

57. Fatty-acid-CoA thioesterase (octadecanoate) (FACOAE180), EC 3.1.2.2
   H2O + Stearoyl-CoA (n-C18:0CoA) => CoA + H+ + Octadecanoate (n-C18:0)  (cytosol)

58. Fatty-acid-CoA thioesterase (octanoate) (FACOAE80)
   H2O + Octanoyl-CoA (n-C8:0CoA) => CoA + H+ + Octanoate (n-C8:0)  (cytosol)

59. Fatty-acid-CoA ligase (dodecanoate transport via vectoral Co-A coupling) (FACOAL120t2pp)
   ATP [cytosol] + CoA [cytosol] + Dodecanoate (n-C12:0) [periplasm] + H+ [periplasm] => AMP [cytosol] + Dodecanoyl-CoA (n-C12:0CoA) [cytosol] + H+ [cytosol] + Diphosphate [cytosol]

60. Fatty-acid-CoA ligase (tetradecenoate transport via vectoral Co-A coupling) (FACOAL141t2pp)
   ATP [cytosol] + CoA [cytosol] + H+ [periplasm] + Tetradecenoate (n-C14:1) [periplasm] => AMP [cytosol] + H+ [cytosol] + Diphosphate [cytosol] + Tetradecenoyl-CoA (n-C14:1CoA) [cytosol]

61. Fatty-acid-CoA thioesterase (tetradecenoate) (FACOAE141)
   H2O + Tetradecenoyl-CoA (n-C14:1CoA) => CoA + H+ + Tetradecenoate (n-C14:1)  (cytosol)

62. Glucosamine-1-phosphate N-acetyltransferase (G1PACT), EC 2.3.1.157
   Acetyl-CoA + D-Glucosamine 1-phosphate => N-Acetyl-D-glucosamine 1-phosphate + CoA + H+  (cytosol)
   Genes: WP_026394662.1

63. UDP-N-acetylglucosamine diphosphorylase (UAGDP), EC 2.7.7.23
   N-Acetyl-D-glucosamine 1-phosphate + H+ + UTP => Diphosphate + UDP-N-acetyl-D-glucosamine  (cytosol)
   Genes: WP_026394662.1

64. UDP-N-acetylglucosamine 1-carboxyvinyltransferase (UAGCVT), EC 2.5.1.7
   Phosphoenolpyruvate + UDP-N-acetyl-D-glucosamine => Phosphate + UDP-N-acetyl-3-O-(1-carboxyvinyl)-D-glucosamine  (cytosol)
   Genes: WP_026395027.1

65. UDP-N-acetylenolpyruvoylglucosamine reductase (UAPGR), EC 1.3.1.98
   H+ + NADPH + UDP-N-acetyl-3-O-(1-carboxyvinyl)-D-glucosamine => NADP+ + UDP-N-acetylmuramate  (cytosol)
   Genes: WP_026393501.1

66. UDP-N-acetylmuramoyl-L-alanine synthetase (UAMAS), EC 6.3.2.8
   L-Alanine + ATP + UDP-N-acetylmuramate => ADP + H+ + Phosphate + UDP-N-acetylmuramoyl-L-alanine  (cytosol)
   Genes: WP_026394659.1

67. UDP-N-acetylmuramoyl-L-alanyl-D-glutamate synthetase (UAMAGS), EC 6.3.2.9
   ATP + D-Glutamate + UDP-N-acetylmuramoyl-L-alanine => ADP + H+ + Phosphate + UDP-N-acetylmuramoyl-L-alanyl-D-glutamate  (cytosol)
   Genes: WP_026396146.1

68. UDP-N-acetylmuramoyl-L-alanyl-D-glutamyl-meso-2,6-diaminopimelate synthetase (UAAGDS), EC 6.3.2.13
   Meso-2,6-Diaminoheptanedioate + ATP + UDP-N-acetylmuramoyl-L-alanyl-D-glutamate => ADP + H+ + Phosphate + UDP-N-acetylmuramoyl-L-alanyl-D-gamma-glutamyl-meso-2,6-diaminopimelate  (cytosol)
   Genes: WP_026394712.1 or WP_026395094.1

69. Alpha-D-glucose cytidylyltransferase (G1PCTYT), EC 2.7.7.33
   CTP + D-Glucose 1-phosphate + H+ <=> Diphosphate + CDP-glucose  (cytosol)

70. CDP glucose 4 6 dehydratase (CDPGLC46DH), EC 4.2.1.45
   CDP-glucose => H2O + CDP-4-dehydro-6-deoxy-D-glucose  (cytosol)

71. CDP 4 dehydro 6 deoxyglucose reductase (CDP4D6DGLCRx)
   H+ + NADH + CDP-4-dehydro-6-deoxy-D-glucose => H2O + NAD+ + CDP-4-dehydro-3-6-dideoxy-D-glucose  (cytosol)

72. CDP abequose synthase (CDPABEQS)
   H+ + NADH + CDP-4-dehydro-3-6-dideoxy-D-glucose => NAD+ + CDP-abequose  (cytosol)

73. Abequosyl transferase (UDCPAT)
   CDP-abequose + Undecaprenyl diphosphate galactose-rhamnose-mannose => CDP + H+ + Undecaprenyl diphosphate galactose-rhamnose-mannose-abequose  (cytosol)

74. O-antigen Acetyl-Transferase (OACT)
   Acetyl-CoA + Undecaprenyl diphosphate galactose-rhamnose-mannose-abequose => CoA + Undecaprenyl diphosphate galactose-rhamnose-mannose-abequose-acetyl  (cytosol)

75. Glucose-1-phosphate thymidylyltransferase (G1PTT), EC 2.7.7.24
   DTTP + D-Glucose 1-phosphate + H+ => DTDPglucose + Diphosphate  (cytosol)
   Genes: WP_026393423.1

76. DTDPglucose 4,6-dehydratase (TDPGDH), EC 4.2.1.46
   DTDPglucose => DTDP-4-dehydro-6-deoxy-D-glucose + H2O  (cytosol)
   Genes: WP_026393425.1

77. DTDP-4-dehydrorhamnose 3,5-epimerase (TDPDRE), EC 5.1.3.13
   DTDP-4-dehydro-6-deoxy-D-glucose => DTDP-4-dehydro-6-deoxy-L-mannose  (cytosol)
   Genes: WP_026393424.1

78. DTDP-4-dehydrorhamnose reductase (TDPDRR), EC 1.1.1.133
   DTDP-4-dehydro-6-deoxy-L-mannose + H+ + NADPH => DTDP-L-rhamnose + NADP+  (cytosol)
   Genes: WP_026393422.1

79. Rhamnosyl transferase (UDCPRT)
   DTDP-L-rhamnose + Undecaprenyl diphosphate galactose => DTDP + H+ + Undecaprenyl diphosphate galactose-rhamnose  (cytosol)

80. Mannosyl transferase (UDCPMT)
   GDP-D-mannose + Undecaprenyl diphosphate galactose-rhamnose => GDP + H+ + Undecaprenyl diphosphate galactose-rhamnose-mannose  (cytosol)

81. UTP-glucose-1-phosphate uridylyltransferase (irreversible) (GALUi), EC 2.7.7.9
   D-Glucose 1-phosphate + H+ + UTP => Diphosphate + UDPglucose  (cytosol)
   Genes: WP_026393420.1

82. Glutamine-fructose-6-phosphate transaminase (GF6PTA), EC 2.6.1.16
   D-Fructose 6-phosphate + L-Glutamine => D-Glucosamine 6-phosphate + L-Glutamate  (cytosol)
   Genes: WP_026394716.1

83. Phosphoglucosamine mutase (PGAMT), EC 5.4.2.10
   D-Glucosamine 1-phosphate <=> D-Glucosamine 6-phosphate  (cytosol)
   Genes: WP_051355773.1

84. Glutamate racemase (GLUR), EC 5.1.1.3
   D-Glutamate <=> L-Glutamate  (cytosol)
   Genes: WP_026396030.1

85. Mannose-1-phosphate guanylyltransferase (GDP) (MAN1PT2), EC 2.7.7.22
   GDP + H+ + D-Mannose 1-phosphate => GDP-D-mannose + Phosphate  (cytosol)

86. Murein D,D-carboxypeptidase (murein5p3p) (periplasm) (MDDCP5ex), EC 3.4.16.4
   H2O + Two linked disacharide pentapeptide and tripeptide murein units (uncrosslinked, middle of chain) => D-Alanine + Two linked disacharide tetrapeptide and tripeptide murein units (uncrosslinked, middle of chain)  (extracellular space)
   Genes: WP_026394000.1

87. Murein polymerizing transglycosylase (MPTGex)
   2 Undecaprenyl-diphospho-N-acetylmuramoyl-(N-acetylglucosamine)-L-ala-D-glu-meso-2,6-diaminopimeloyl-D-ala-D-ala => 2 H+ + Two linked disacharide pentapeptide murein units (uncrosslinked, middle of chain) + 2 Undecaprenyl diphosphate  (extracellular space)
   Genes: WP_026395431.1

88. Murein crosslinking transpeptidase 1A:(A2pm->D-ala) (periplasm) (MCTP1Aex)
   Two linked disacharide pentapeptide murein units (uncrosslinked, middle of chain) => D-Alanine + Two disacharide linked murein units, pentapeptide crosslinked tetrapeptide (A2pm->D-ala) (middle of chain)  (extracellular space)
   Genes: WP_026395431.1

89. Murein D,D-carboxypeptidase (murein5px4p) (periplasm) (MDDCP1ex), EC 3.4.16.4
   H2O + Two disacharide linked murein units, pentapeptide crosslinked tetrapeptide (A2pm->D-ala) (middle of chain) => D-Alanine + Two disacharide linked murein units, tetrapeptide corsslinked tetrapeptide (A2pm->D-ala) (middle of chain)  (extracellular space)
   Genes: WP_026394000.1

90. Murein crosslinking transpeptidase 1B:(A2pm->A2pm) (periplasm) (MCTP1Bex)
   Two linked disacharide pentapeptide murein units (uncrosslinked, middle of chain) => D-Alanyl-D-alanine + Two disacharide linked murein units, pentapeptide corsslinked tripeptide (A2pm->A2pm) (middle of chain)  (extracellular space)
   Genes: WP_026395431.1

91. Murein D,D-carboxypeptidase (murein5p5p) (periplasm) (MDDCP3ex), EC 3.4.16.4
   H2O + Two linked disacharide pentapeptide murein units (uncrosslinked, middle of chain) => D-Alanine + Two linked disacharide pentapeptide and tetrapeptide murein units (uncrosslinked, middle of chain)  (extracellular space)
   Genes: WP_026394000.1

92. Murein D,D-carboxypeptidase (murein5p4p) (periplasm) (MDDCP4ex), EC 3.4.16.4
   H2O + Two linked disacharide pentapeptide and tetrapeptide murein units (uncrosslinked, middle of chain) => D-Alanine + Two linked disacharide tetrapeptide murein units (uncrosslinked, middle of chain)  (extracellular space)
   Genes: WP_026394000.1

93. Murein polymerizing transglycosylase 2 (three linked units) (MPTG2ex)
   Two linked disacharide pentapeptide murein units (uncrosslinked, middle of chain) + Undecaprenyl-diphospho-N-acetylmuramoyl-(N-acetylglucosamine)-L-ala-D-glu-meso-2,6-diaminopimeloyl-D-ala-D-ala => H+ + Three linked disacharide pentapeptide murein units (uncrosslinked, middle of chain) + Undecaprenyl diphosphate  (extracellular space)
   Genes: WP_026395431.1

94. Murein crosslinking transpeptidase 1A:(A2pm->D-ala) (periplasm) (MCTP2Aex)
   Three linked disacharide pentapeptide murein units (uncrosslinked, middle of chain) => 2 D-Alanine + Three disacharide linked murein units (pentapeptide crosslinked tetrapeptide (A2pm->D-ala) tetrapeptide corsslinked tetrapeptide (A2pm->D-ala)) (middle of chain)  (extracellular space)
   Genes: WP_026395431.1

95. Murein D,D-carboxypeptidase (murein5px4px4p) (periplasm) (MDDCP2ex), EC 3.4.16.4
   H2O + Three disacharide linked murein units (pentapeptide crosslinked tetrapeptide (A2pm->D-ala) tetrapeptide corsslinked tetrapeptide (A2pm->D-ala)) (middle of chain) => D-Alanine + Three disacharide linked murein units (tetrapeptide crosslinked tetrapeptide (A2pm->D-ala) & tetrapeptide corsslinked tetrapeptide (A2pm->D-ala)) (middle of chain)  (extracellular space)
   Genes: WP_026394000.1

96. Undecaprenyl-diphosphatase (periplasm) (UDCPDPex)
   H2O + Undecaprenyl diphosphate => H+ + Phosphate + Undecaprenyl phosphate  (extracellular space)
   Genes: WP_026395687.1

97. Undecaprenyl-diphosphatase (UDCPDP)
   H2O + Undecaprenyl diphosphate => H+ + Phosphate + Undecaprenyl phosphate  (cytosol)
   Genes: WP_026395687.1

98. Undecaprenol-phosphate galactosephosphotransferase (UDCPGT)
   2 H+ + Undecaprenyl phosphate + UDPgalactose => UMP + Undecaprenyl diphosphate galactose  (cytosol)